A KEGG organism pathway
Organism: Clostridium gelidum (Prokaryotes > Bacteria > Clostridia > Clostridium)
Derived from the reference map by orthology, which does not show that the pathway is active here.

## Reaction sequence 1 (genes listed for only part of it)
(1) CO2 + D-Ribulose 1,5-bisphosphate => 3-Phospho-D-glycerate. Reaction R00024. No gene is listed for this step.
(2) 3-Phospho-D-glycerate => 3-Phospho-D-glyceroyl phosphate. ATP + 3-Phospho-D-glycerate <=> ADP + 3-Phospho-D-glyceroyl phosphate (R01512, EC 2.7.2.3). Catalysed by phosphoglycerate kinase: pgk (psyc5s11_09090).
(3) 3-Phospho-D-glyceroyl phosphate => D-Glyceraldehyde 3-phosphate. D-Glyceraldehyde 3-phosphate + Orthophosphate + NAD+ <=> 3-Phospho-D-glyceroyl phosphate + NADH + H+ (R01061, EC 1.2.1.12). Catalysed by glyceraldehyde 3-phosphate dehydrogenase (phosphorylating): gapA (psyc5s11_09080).
(4) D-Glyceraldehyde 3-phosphate <=> Glycerone phosphate (R01015, EC 5.3.1.1). Catalysed by triosephosphate isomerase (TIM): tpiA (psyc5s11_09100).
(5) D-Glyceraldehyde 3-phosphate + Glycerone phosphate => D-Fructose 1,6-bisphosphate. D-Fructose 1,6-bisphosphate <=> Glycerone phosphate + D-Glyceraldehyde 3-phosphate (R01068, EC 4.1.2.13). Catalysed by fructose-bisphosphate aldolase, class I: fda (psyc5s11_32610); fructose-bisphosphate aldolase, class II: fba (psyc5s11_02700), psyc5s11_24430.
(6) D-Fructose 1,6-bisphosphate => D-Fructose 6-phosphate. D-Fructose 1,6-bisphosphate + H2O <=> D-Fructose 6-phosphate + Orthophosphate (R00762, EC 3.1.3.11). Catalysed by fructose-1,6-bisphosphatase III: fbp (psyc5s11_10150).
(7) D-Fructose 6-phosphate + D-Glyceraldehyde 3-phosphate <=> D-Erythrose 4-phosphate + D-Xylulose 5-phosphate (R01067, EC 2.2.1.1). Catalysed by transketolase: psyc5s11_00670, tkt_1 (psyc5s11_02730), psyc5s11_02740, tkt_2 (psyc5s11_03730), psyc5s11_03740, psyc5s11_39900, psyc5s11_48580, psyc5s11_51530, psyc5s11_52050, tkt_3 (psyc5s11_52060).
(8) D-Erythrose 4-phosphate + Glycerone phosphate => Sedoheptulose 1,7-bisphosphate. Sedoheptulose 1,7-bisphosphate <=> Glycerone phosphate + D-Erythrose 4-phosphate (R01829, EC 4.1.2.13). Catalysed by fructose-bisphosphate aldolase, class I: fda; fructose-bisphosphate aldolase, class II: fba, psyc5s11_24430.
(9) From the product of step 7: D-Erythrose 4-phosphate + D-Fructose 6-phosphate => Sedoheptulose 7-phosphate + D-Glyceraldehyde 3-phosphate. Sedoheptulose 7-phosphate + D-Glyceraldehyde 3-phosphate <=> D-Erythrose 4-phosphate + D-Fructose 6-phosphate (R08575, EC 2.2.1.2). Catalysed by transaldolase: tal1 (psyc5s11_00650), tal_1 (psyc5s11_00740), tal_2 (psyc5s11_03750), tal_3 (psyc5s11_39910), tal_4 (psyc5s11_48590), tal_5 (psyc5s11_51540).
(10) From the product of step 8: Sedoheptulose 1,7-bisphosphate => Sedoheptulose 7-phosphate. Reaction R01845. No gene is listed for this step.
(11) Sedoheptulose 7-phosphate + D-Glyceraldehyde 3-phosphate <=> D-Ribose 5-phosphate + D-Xylulose 5-phosphate (R01641, EC 2.2.1.1). Catalysed by transketolase: psyc5s11_00670, tkt_1, psyc5s11_02740, tkt_2, psyc5s11_03740, psyc5s11_39900, psyc5s11_48580, psyc5s11_51530, psyc5s11_52050, tkt_3.
(12) D-Ribose 5-phosphate <=> D-Ribulose 5-phosphate (R01056, EC 5.3.1.6). Catalysed by ribose 5-phosphate isomerase A: rpiA_1 (psyc5s11_11520), rpiA_2 (psyc5s11_23390); ribose 5-phosphate isomerase B: psyc5s11_05660, psyc5s11_17030.
(13) From the product of step 11: D-Xylulose 5-phosphate => D-Ribulose 5-phosphate. D-Ribulose 5-phosphate <=> D-Xylulose 5-phosphate (R01529, EC 5.1.3.1). Catalysed by ribulose-phosphate 3-epimerase: psyc5s11_41450.
(14) D-Ribulose 5-phosphate => D-Ribulose 1,5-bisphosphate. Reaction R01523. No gene is listed for this step.

## Further reactions
  Pyruvate => Phosphoenolpyruvate. ATP + Pyruvate + Orthophosphate <=> AMP + Phosphoenolpyruvate + Diphosphate (R00206, EC 2.7.9.1). Catalysed by pyruvate, orthophosphate dikinase: ppdK (psyc5s11_45940).

This pathway is Carbon fixation in photosynthetic organisms - Clostridium gelidum.
KEGG pathway cgel00710
Class: Metabolism > Energy metabolism
